Butanoate metabolism in Megasphaera elsdenii DSM 20460
Subsystem of AGORA2 Megasphaera elsdenii DSM 20460, a genome-scale metabolic model of Megasphaera elsdenii DSM 20460, version 2.01. It holds 11 reactions and 14 genes.
Reactions are grouped by the subsystem they have in other AGORA2 strains.

1. acetolactate decarboxylase (ACLDC), EC 4.1.1.5
   (S)-2-Acetolactate + H+ -> (R)-Acetoin + CO2  (cytoplasm)
   Genes: g.28311.CDS.450

2. acetoacetyl-CoA reductase reversible (PHPB2i)
   Acetoacetyl-CoA + H+ + NADPH -> (S)-3-hydroxybutanoyl-CoA(4-) + NADP+  (cytoplasm)
   Genes: g.28311.CDS.1070

3. (S)-3-Hydroxybutanoyl-coa[c] 3-epimerase (3HBCOAE), EC 5.1.2.3
   (S)-3-hydroxybutanoyl-CoA(4-) <-> (R)-3-hydroxybutanoyl-CoA(4-)  (cytoplasm)

4. Vinylacetyl-CoA delta3-delta2-isomerase (3BTCOAI), EC 5.3.3.3
   3-Butenoyl-CoA <-> crotonoyl-CoA(4-)  (cytoplasm)
   Genes: g.28311.CDS.486

5. acyl-CoA dehydrogenase (butanoyl-CoA) (ACOAD1i)
   crotonoyl-CoA(4-) + H+ + NADH -> Butanoyl-CoA + NAD+  (cytoplasm)
   Genes: g.28311.CDS.429 or g.28311.CDS.1215 or g.28311.CDS.1828 or g.28311.CDS.189 or g.28311.CDS.233

6. Butyryl-CoA:acetate CoA-transferase (BTCOAACCOAT), EC 2.8.3.8
   Acetate + Butanoyl-CoA -> Acetyl-CoA + Butyrate  (cytoplasm)

7. Acetyl-CoA:acetoacetyl-CoA transferase, reversible (ACACCTr), EC 2.8.3.8
   Acetoacetyl-CoA + Acetate <-> Acetoacetate + Acetyl-CoA  (cytoplasm)
   Genes: unknown gene and (g.28311.CDS.346 or g.28311.CDS.1572 or g.28311.CDS.967 or g.28311.CDS.113 or g.28311.CDS.2099)

8. acetyl-CoA: 4-hydroxybutanoate CoA transferase (ACCOAT), EC 2.8.3.-
   4-Hydroxybutanoate + Acetyl-CoA <-> 4-Hydroxybutyryl-CoA + Acetate  (cytoplasm)
   Genes: g.28311.CDS.30

9. 3-hydroxybutyryl-CoA dehydratase (3HBCD), EC 4.2.1.55
   4-Hydroxybutyryl-CoA <-> 3-Butenoyl-CoA + H2O  (cytoplasm)
   Genes: g.28311.CDS.486

10. Conversion of crotonoyl-CoA to butyryl-CoA by Bcd-Etf complex (BTCOADH)
   crotonoyl-CoA(4-) + Oxidized ferredoxin + 2 H+ + 2 NADH <-> Butanoyl-CoA + Reduced ferredoxin + 2 NAD+  (cytoplasm)

11. Ferredoxin:NAD oxidoreductase, generating a proton motive force, periplasmatic (FDNADOX_Hpp)
   Reduced ferredoxin [cytoplasm] + NAD+ [cytoplasm] <-> Oxidized ferredoxin [cytoplasm] + H+ [periplasm] + NADH [cytoplasm]